Organism: Maritimibacter alkaliphilus HTCC2654. Proteins placed by automatic annotation (unreviewed entries).

Sub-pathway: heme A from heme O
Step 1 of 1: heme a synthase (EC 1.17.99.9). Genes: ctaA (RB2654_04034, A3VJJ1)
  Fe(II)-heme o + 2 A + H2O = Fe(II)-heme a + 2 AH2 [RHEA:63388]

Pathway: heme A biosynthesis (porphyrin-containing compound metabolism) in Maritimibacter alkaliphilus HTCC2654.
